Citrate cycle (TCA cycle) - Nocardia huaxiensis
KEGG pathway nhu00020
Organism: Nocardia huaxiensis (Prokaryotes > Bacteria > Actinomycetota > Nocardia)
Genes are placed on KEGG's reference pathway by orthology. The organism may not use every step.
Class: Metabolism > Carbohydrate metabolism

## Citrate cycle (TCA cycle, Krebs cycle) (module M00009, complete in this genome)
1. Acetyl-CoA + Oxaloacetate <=> Citrate. Citrate + CoA <=> Acetyl-CoA + H2O + Oxaloacetate (R00351, EC 2.3.3.1, 2.3.3.5). Catalysed by citrate synthase: H0264_04865, H0264_04885; 2-methylcitrate synthase: H0264_25300.
2. Citrate <=> Isocitrate. Citrate <=> cis-Aconitate + H2O (R01325, EC 4.2.1.3). Catalysed by aconitate hydratase A / 2-methylisocitrate dehydratase: acnA (H0264_25525). Then: Isocitrate <=> cis-Aconitate + H2O (R01900, EC 4.2.1.3). Catalysed by aconitate hydratase A / 2-methylisocitrate dehydratase: acnA. Alternatively: Citrate <=> Isocitrate (R01324, EC 4.2.1.3). Catalysed by aconitate hydratase A / 2-methylisocitrate dehydratase: acnA.
3. Isocitrate => 2-Oxoglutarate. Isocitrate + NADP+ <=> Oxalosuccinate + NADPH + H+ (R01899, EC 1.1.1.42). Catalysed by isocitrate dehydrogenase: H0264_06675. Then: Oxalosuccinate <=> 2-Oxoglutarate + CO2 (R00268, EC 1.1.1.42). Catalysed by isocitrate dehydrogenase: H0264_06675. Alternatively: Isocitrate + NADP+ <=> 2-Oxoglutarate + CO2 + NADPH + H+ (R00267, EC 1.1.1.42). Catalysed by isocitrate dehydrogenase: H0264_06675.
4. 2-Oxoglutarate + Enzyme N6-(lipoyl)lysine => [Dihydrolipoyllysine-residue succinyltransferase] S-succinyldihydrolipoyllysine. 2-Oxoglutarate + Thiamin diphosphate <=> 3-Carboxy-1-hydroxypropyl-ThPP + CO2 (R00621, EC 1.2.4.2). Catalysed by multifunctional 2-oxoglutarate metabolism enzyme: H0264_11945. Then: 3-Carboxy-1-hydroxypropyl-ThPP + Enzyme N6-(lipoyl)lysine <=> [Dihydrolipoyllysine-residue succinyltransferase] S-succinyldihydrolipoyllysine + Thiamin diphosphate (R03316, EC 1.2.4.2). Catalysed by multifunctional 2-oxoglutarate metabolism enzyme: H0264_11945. Alternatively: 2-Oxoglutarate + Enzyme N6-(lipoyl)lysine <=> [Dihydrolipoyllysine-residue succinyltransferase] S-succinyldihydrolipoyllysine + CO2 (R01700, EC 1.2.4.2). Catalysed by multifunctional 2-oxoglutarate metabolism enzyme: H0264_11945.
5. [Dihydrolipoyllysine-residue succinyltransferase] S-succinyldihydrolipoyllysine <=> Succinyl-CoA + Enzyme N6-(dihydrolipoyl)lysine. Succinyl-CoA + Enzyme N6-(dihydrolipoyl)lysine <=> CoA + [Dihydrolipoyllysine-residue succinyltransferase] S-succinyldihydrolipoyllysine (R02570, EC 2.3.1.61). Catalysed by multifunctional 2-oxoglutarate metabolism enzyme: H0264_11945.
6. Enzyme N6-(dihydrolipoyl)lysine <=> Enzyme N6-(lipoyl)lysine. Enzyme N6-(dihydrolipoyl)lysine + NAD+ <=> Enzyme N6-(lipoyl)lysine + NADH + H+ (R07618, EC 1.8.1.4). Catalysed by dihydrolipoyl dehydrogenase: lpdA (H0264_07745).
Alternative to steps 4-5: 2-Oxoglutarate <=> Succinyl-CoA. 2 Reduced ferredoxin + Succinyl-CoA + CO2 + 2 H+ <=> 2 Oxidized ferredoxin + 2-Oxoglutarate + CoA (R01197, EC 1.2.7.11, 1.2.7.3). Catalysed by 2-oxoglutarate/2-oxoacid ferredoxin oxidoreductase subunit alpha: H0264_27880; 2-oxoglutarate/2-oxoacid ferredoxin oxidoreductase subunit beta: H0264_27875.
7. Succinyl-CoA <=> Succinate. ATP + Succinate + CoA <=> ADP + Orthophosphate + Succinyl-CoA (R00405, EC 6.2.1.5). Catalysed by succinyl-CoA synthetase alpha subunit: sucD (H0264_09635); succinyl-CoA synthetase beta subunit: sucC (H0264_09630).
8. Succinate <=> Fumarate. Quinone + Succinate <=> Hydroquinone + Fumarate (R02164, EC 1.3.5.1). Catalysed by succinate dehydrogenase flavoprotein subunit: H0264_00885, H0264_06850; succinate dehydrogenase iron-sulfur subunit: H0264_00890, H0264_06845; succinate dehydrogenase cytochrome b subunit: sdhC (H0264_06860); succinate dehydrogenase membrane anchor subunit: H0264_06855.
9. Fumarate <=> (S)-Malate. (S)-Malate <=> Fumarate + H2O (R01082, EC 4.2.1.2). Catalysed by fumarate hydratase, class I: H0264_20430; fumarate hydratase, class II: H0264_11130.
10. (S)-Malate => Oxaloacetate. (S)-Malate + NAD+ <=> Oxaloacetate + NADH + H+ (R00342, EC 1.1.1.37). Catalysed by malate dehydrogenase: H0264_27915. Alternatively: (S)-Malate + Quinone <=> Oxaloacetate + Hydroquinone (R00361, EC 1.1.5.4). Catalysed by malate dehydrogenase (quinone): mqo (H0264_08900), mqo (H0264_25820), mqo (H0264_31925).

## Pyruvate oxidation, pyruvate => acetyl-CoA (module M00307, complete in this genome)
1. Pyruvate + Thiamin diphosphate => 2-(alpha-Hydroxyethyl)thiamine diphosphate. Pyruvate + Thiamin diphosphate <=> 2-(alpha-Hydroxyethyl)thiamine diphosphate + CO2 (R00014, EC 1.2.4.1). Catalysed by pyruvate dehydrogenase E1 component subunit alpha: pdhA (H0264_25045); pyruvate dehydrogenase E1 component subunit beta: H0264_25040; pyruvate dehydrogenase E1 component: aceE (H0264_15085).
2. 2-(alpha-Hydroxyethyl)thiamine diphosphate + Enzyme N6-(lipoyl)lysine <=> [Dihydrolipoyllysine-residue acetyltransferase] S-acetyldihydrolipoyllysine + Thiamin diphosphate (R03270, EC 1.2.4.1). Catalysed by pyruvate dehydrogenase E1 component subunit alpha: pdhA; pyruvate dehydrogenase E1 component subunit beta: H0264_25040; pyruvate dehydrogenase E1 component: aceE.
3. [Dihydrolipoyllysine-residue acetyltransferase] S-acetyldihydrolipoyllysine <=> Acetyl-CoA + Enzyme N6-(dihydrolipoyl)lysine. Acetyl-CoA + Enzyme N6-(dihydrolipoyl)lysine <=> CoA + [Dihydrolipoyllysine-residue acetyltransferase] S-acetyldihydrolipoyllysine (R02569, EC 2.3.1.12). Catalysed by pyruvate dehydrogenase E2 component (dihydrolipoyllysine-residue acetyltransferase): sucB (H0264_15670), H0264_25035.
Alternative to steps 1-3: Pyruvate => Acetyl-CoA. Pyruvate + CoA + NAD+ <=> Acetyl-CoA + CO2 + NADH + H+ (R00209, EC 1.2.1.104). Catalysed by pyruvate dehydrogenase E1 component subunit alpha: pdhA; pyruvate dehydrogenase E1 component subunit beta: H0264_25040; pyruvate dehydrogenase E1 component: aceE; dihydrolipoyl dehydrogenase: lpdA; pyruvate dehydrogenase E2 component (dihydrolipoyllysine-residue acetyltransferase): sucB, H0264_25035. Alternatively: 2 Reduced ferredoxin + Acetyl-CoA + CO2 + 2 H+ <=> 2 Oxidized ferredoxin + Pyruvate + CoA (R01196, EC 1.2.7.11). Catalysed by 2-oxoglutarate/2-oxoacid ferredoxin oxidoreductase subunit alpha: H0264_27880; 2-oxoglutarate/2-oxoacid ferredoxin oxidoreductase subunit beta: H0264_27875.
4. Enzyme N6-(dihydrolipoyl)lysine <=> Enzyme N6-(lipoyl)lysine. Reaction R07618 (lpdA), as in step 6 of module M00009.

## Further reactions
Oxaloacetate => Phosphoenolpyruvate. GTP + Oxaloacetate <=> GDP + Phosphoenolpyruvate + CO2 (R00431, EC 4.1.1.32). Catalysed by phosphoenolpyruvate carboxykinase (GTP): H0264_00250, H0264_22165, H0264_22475.
Oxaloacetate => Phosphoenolpyruvate. ITP + Oxaloacetate <=> IDP + Phosphoenolpyruvate + CO2 (R00726, EC 4.1.1.32). Catalysed by phosphoenolpyruvate carboxykinase (GTP): H0264_00250, H0264_22165, H0264_22475.
Pyruvate => Oxaloacetate. ATP + Pyruvate + HCO3- <=> ADP + Orthophosphate + Oxaloacetate (R00344, EC 6.4.1.1). Catalysed by pyruvate carboxylase: H0264_32885.

## Modules complete in this genome
Citrate cycle, first carbon oxidation, oxaloacetate => 2-oxoglutarate (M00010)
Citrate cycle, second carbon oxidation, 2-oxoglutarate => oxaloacetate (M00011)
Gluconeogenesis, oxaloacetate => fructose-6P (M00003)
Citrate cycle (TCA cycle, Krebs cycle) (M00009)
Pyruvate oxidation, pyruvate => acetyl-CoA (M00307)
Methylcitrate cycle (M00982)
